Peroxisome in Kluyveromyces marxianus
Subsystem of Kluyveromyces_marxianus (Yeast-Species-GEMs, models), a genome-scale metabolic model of Kluyveromyces marxianus. It holds 92 reactions and 21 genes.

reaction | equation | compartment | EC | gene rule | PMID
r_0100: acetyl-CoA C-acyltransferase (palmitoyl-CoA) | 3-oxooctadecanoyl-CoA + CoA → acetyl-CoA + palmitoyl-CoA | peroxisome | 2.3.1.16 | POT1 [W0T6J0_KLUMD] | -
r_0253: carnitine O-acetyltransferase | (R)-carnitine + acetyl-CoA → CoA + O-acetylcarnitine | peroxisome | 2.3.1.7 | CAT2 [W0TCX6_KLUMD] | -
r_0123: acyl-CoA oxidase (hexadecanoyl-CoA) | oxygen + palmitoyl-CoA → hexadec-2-enoyl-CoA + hydrogen peroxide | peroxisome | 1.3.3.6 | POX1 [W0T7C7_KLUMD] | -
r_0402: fatty-acid--CoA ligase (hexadecanoate) | ATP + CoA + palmitate ⇌ AMP + diphosphate + palmitoyl-CoA | peroxisome | 6.2.1.3 | FAA2 [W0TFK1_KLUMD] | -
r_0101: acetyl-CoA C-acyltransferase (tetracosanoyl-CoA) | 3-oxohexacosanoyl-CoA + CoA → acetyl-CoA + tetracosanoyl-CoA | peroxisome | 2.3.1.16 | POT1 [W0T6J0_KLUMD] | -
r_2241: acyl-CoA oxidase (tetracosanoyl-CoA) | oxygen + tetracosanoyl-CoA → hydrogen peroxide + trans-tetracos-2-enoyl-CoA | peroxisome | 1.3.3.6 | POX1 [W0T7C7_KLUMD] | -
r_0102: acetyl-CoA C-acyltransferase (myristoyl-CoA) | 3-oxopalmitoyl-CoA + CoA → acetyl-CoA + myristoyl-CoA | peroxisome | 2.3.1.16 | POT1 [W0T6J0_KLUMD] | -
r_0125: acyl-CoA oxidase (tetradecanoyl-CoA) | myristoyl-CoA + oxygen → hydrogen peroxide + trans-tetradec-2-enoyl-CoA | peroxisome | 1.3.3.6 | POX1 [W0T7C7_KLUMD] | -
r_0412: fatty-acid--CoA ligase (tetradecanoate) | ATP + CoA + myristate ⇌ AMP + diphosphate + myristoyl-CoA | peroxisome | 6.2.1.3 | FAA2 [W0TFK1_KLUMD] | -
r_0105: acetyl-CoA C-acyltransferase (lauroyl-CoA) | 3-oxotetradecanoyl-CoA + CoA → acetyl-CoA + lauroyl-CoA | peroxisome | 2.3.1.16 | POT1 [W0T6J0_KLUMD] | -
r_0121: acyl-CoA oxidase (dodecanoyl-CoA) | lauroyl-CoA + oxygen → hydrogen peroxide + trans-dodec-2-enoyl-CoA | peroxisome | 1.3.3.6 | POX1 [W0T7C7_KLUMD] | -
r_0400: fatty-acid--CoA ligase (dodecanoate) | ATP + CoA + laurate ⇌ AMP + diphosphate + lauroyl-CoA | peroxisome | 6.2.1.3 | FAA2 [W0TFK1_KLUMD] | -
r_0106: acetyl-CoA C-acyltransferase (octanoyl-CoA) | 3-oxodecanoyl-CoA + CoA → acetyl-CoA + octanoyl-CoA | peroxisome | 2.3.1.16 | POT1 [W0T6J0_KLUMD] | -
r_0410: fatty-acid--CoA ligase (octanoate) | ATP + CoA + octanoate ⇌ AMP + diphosphate + octanoyl-CoA | peroxisome | 6.2.1.3 | FAA2 [W0TFK1_KLUMD] | -
r_2238: acyl-CoA oxidase (octanoyl-CoA) | octanoyl-CoA + oxygen → hydrogen peroxide + trans-oct-2-enoyl-CoA | peroxisome | 1.3.3.6 | POX1 [W0T7C7_KLUMD] | -
r_0107: acetyl-CoA C-acyltransferase (decanoyl-CoA) | 3-oxolauroyl-CoA + CoA → acetyl-CoA + decanoyl-CoA | peroxisome | 2.3.1.16 | POT1 [W0T6J0_KLUMD] | -
r_0120: acyl-CoA oxidase (decanoyl-CoA) | decanoyl-CoA + oxygen → hydrogen peroxide + trans-dec-2-enoyl-CoA | peroxisome | 1.3.3.6 | POX1 [W0T7C7_KLUMD] | -
r_0399: fatty-acid--CoA ligase (decanoate) | ATP + CoA + decanoate ⇌ AMP + decanoyl-CoA + diphosphate | peroxisome | 6.2.1.3 | FAA2 [W0TFK1_KLUMD] | -
r_0156: alanine glyoxylate aminotransferase | glyoxylate + L-alanine → L-glycine + pyruvate | cytoplasm | 2.6.1.44 | AGX1 [W0T562_KLUMD] | -
r_0252: carnitine O-acetyltransferase | (R)-carnitine + acetyl-CoA → CoA + O-acetylcarnitine | cytoplasm | 2.3.1.7 | YAT1 [W0T462_KLUMD] or YAT2 [W0TEE2_KLUMD] | -
r_0254: carnitine O-acetyltransferase | CoA + O-acetylcarnitine → (R)-carnitine + acetyl-CoA | mitochondrion | 2.3.1.7 | CAT2 [W0TCX6_KLUMD] | -
r_0255: catalase | 2 hydrogen peroxide → 2 H2O + oxygen | cytoplasm | 1.11.1.6 | CTT1 [W0TDD2_KLUMD] | -
r_0256: catalase | 2 hydrogen peroxide → 2 H2O + oxygen | peroxisome | 1.11.1.6 | CTA1 [W0TF45_KLUMD] | -
r_0659: isocitrate dehydrogenase (NADP) | isocitrate + NADP(+) ⇌ 2-oxoglutarate + CO2 + NADPH | cytoplasm | 1.1.1.42 | IDP2 [YLR174W] | -
r_0735: mevalonate kinase (atp) | (R)-mevalonate + ATP → (R)-5-phosphomevalonic acid + ADP + H+ | cytoplasm | 2.7.1.36 | ERG12 [W0T9Z2_KLUMD] | -
r_0736: mevalonate kinase (ctp) | (R)-mevalonate + CTP → (R)-5-phosphomevalonic acid + CDP + H+ | cytoplasm | 2.7.1.36 | ERG12 [W0T9Z2_KLUMD] | -
r_0737: mevalonate kinase (gtp) | (R)-mevalonate + GTP → (R)-5-phosphomevalonic acid + GDP + H+ | cytoplasm | 2.7.1.36 | ERG12 [W0T9Z2_KLUMD] | -
r_0738: mevalonate kinase (UTP) | (R)-mevalonate + UTP → (R)-5-phosphomevalonic acid + H+ + UDP | cytoplasm | 2.7.1.36 | ERG12 [W0T9Z2_KLUMD] | -
r_0764: NAD diphosphatase | H2O + NAD → AMP + 2 H+ + NMN | peroxisome | 3.6.1.22 | NPY1 [W0T3T5_KLUMD] | -
r_2131: isocitrate dehydrogenase | isocitrate + NADP(+) → 2-oxoglutarate + CO2 + NADPH | mitochondrion | 1.1.1.42 | IDP1 [W0TEG4_KLUMD] | -
r_2194: fatty-acid--CoA ligase (dodecanoate), ER membrane | CoA + ATP + laurate ⇌ lauroyl-CoA + AMP + diphosphate | endoplasmic reticulum membrane | 6.2.1.3 | FAA1 [W0T8L9_KLUMD] | -
r_2195: fatty-acid--CoA ligase (tetradecanoate), ER membrane | CoA + ATP + myristate ⇌ myristoyl-CoA + AMP + diphosphate | endoplasmic reticulum membrane | 6.2.1.3 | FAA4 [YMR246W] or FAA1 [W0T8L9_KLUMD] | -
r_2196: fatty-acid--CoA ligase (hexadecanoate), ER membrane | CoA + ATP + palmitate ⇌ palmitoyl-CoA + AMP + diphosphate | endoplasmic reticulum membrane | 6.2.1.3 | FAA4 [YMR246W] or FAA1 [W0T8L9_KLUMD] | -
r_2197: fatty-acid--CoA ligase (hexadecenoate), ER membrane | CoA + ATP + palmitoleate ⇌ palmitoleoyl-CoA(4-) + AMP + diphosphate | endoplasmic reticulum membrane | 6.2.1.3 | FAA4 [YMR246W] or FAA1 [W0T8L9_KLUMD] | -
r_2198: fatty-acid--CoA ligase (octadecanoate), ER membrane | CoA + ATP + stearate ⇌ stearoyl-CoA + AMP + diphosphate | endoplasmic reticulum membrane | 6.2.1.3 | FAA4 [YMR246W] or FAA1 [W0T8L9_KLUMD] | -
r_2199: fatty-acid--CoA ligase (octadecenoate), ER membrane | CoA + ATP + oleate ⇌ oleoyl-CoA + AMP + diphosphate | endoplasmic reticulum membrane | 6.2.1.3 | FAA4 [YMR246W] or FAA1 [W0T8L9_KLUMD] | -
r_2200: fatty-acid--CoA ligase (dodecanoate), lipid particle | CoA + ATP + laurate ⇌ diphosphate + AMP + lauroyl-CoA | lipid particle | 6.2.1.3 | FAA1 [W0T8L9_KLUMD] | -
r_2201: fatty-acid--CoA ligase (tetradecanoate), lipid particle | CoA + ATP + myristate ⇌ diphosphate + AMP + myristoyl-CoA | lipid particle | 6.2.1.3 | FAA4 [YMR246W] or FAA1 [W0T8L9_KLUMD] | -
r_2202: fatty-acid--CoA ligase (hexadecanoate), lipid particle | CoA + ATP + palmitate ⇌ diphosphate + AMP + palmitoyl-CoA | lipid particle | 6.2.1.3 | FAA4 [YMR246W] or FAA1 [W0T8L9_KLUMD] | -
r_2203: fatty-acid--CoA ligase (hexadecenoate), lipid particle | CoA + ATP + palmitoleate ⇌ diphosphate + AMP + palmitoleoyl-CoA(4-) | lipid particle | 6.2.1.3 | FAA4 [YMR246W] or FAA1 [W0T8L9_KLUMD] | -
r_2204: fatty-acid--CoA ligase (octadecanoate), lipid particle | CoA + ATP + stearate ⇌ diphosphate + AMP + stearoyl-CoA | lipid particle | 6.2.1.3 | FAA4 [YMR246W] or FAA1 [W0T8L9_KLUMD] | -
r_2205: fatty-acid--CoA ligase (octadecenoate), lipid particle | CoA + ATP + oleate ⇌ diphosphate + AMP + oleoyl-CoA | lipid particle | 6.2.1.3 | FAA4 [YMR246W] or FAA1 [W0T8L9_KLUMD] | -
r_2206: fatty-acid--CoA ligase (hexadecenoate), peroxisome | ATP + CoA + palmitoleate ⇌ AMP + diphosphate + palmitoleoyl-CoA(4-) | peroxisome | 6.2.1.3 | FAA2 [W0TFK1_KLUMD] | -
r_2242: acyl-CoA oxidase (palmitoleoyl-CoA) | oxygen + palmitoleoyl-CoA(4-) → hydrogen peroxide + trans-2,cis-9-hexadecadienoyl-CoA | peroxisome | 1.3.3.6 | POX1 [W0T7C7_KLUMD] | -
r_2207: fatty-acid--CoA ligase (octadecanoate), peroxisome | ATP + CoA + stearate ⇌ AMP + diphosphate + stearoyl-CoA | peroxisome | 6.2.1.3 | FAA2 [W0TFK1_KLUMD] | -
r_0124: acyl-CoA oxidase (octadecanoyl-CoA) | oxygen + stearoyl-CoA → hydrogen peroxide + trans-octadec-2-enoyl-CoA | peroxisome | 1.3.3.6 | POX1 [W0T7C7_KLUMD] | -
r_2208: fatty-acid--CoA ligase (octadecenoate), peroxisome | ATP + CoA + oleate ⇌ AMP + diphosphate + oleoyl-CoA | peroxisome | 6.2.1.3 | FAA2 [W0TFK1_KLUMD] | -
r_2245: acyl-CoA oxidase (oleoyl-CoA) | oleoyl-CoA + oxygen → hydrogen peroxide + trans-2,cis-9-octadecadienoyl-CoA | peroxisome | 1.3.3.6 | POX1 [W0T7C7_KLUMD] | -
r_2209: fatty-acid--CoA ligase (arachidate), cell envelope | ATP + CoA + arachidate ⇌ AMP + diphosphate + icosanoyl-CoA | cell envelope | 6.2.1.3 | FAA3 [YIL009W] | -
r_2210: fatty-acid--CoA ligase (behenate), cell envelope | ATP + CoA + behenate ⇌ AMP + diphosphate + docosanoyl-CoA | cell envelope | 6.2.1.3 | FAA3 [YIL009W] | -
r_2211: fatty-acid--CoA ligase (lignoceric acid), cell envelope | ATP + CoA + lignoceric acid ⇌ AMP + diphosphate + tetracosanoyl-CoA | cell envelope | 6.2.1.3 | FAA3 [YIL009W] | -
r_2212: fatty-acid--CoA ligase (cerotic acid), cell envelope | ATP + CoA + cerotic acid ⇌ AMP + diphosphate + hexacosanoyl-CoA | cell envelope | 6.2.1.3 | FAA3 [YIL009W] | -
r_2283: acetyl-CoA C-acyltransferase (acetyl-CoA) | CoA + acetoacetyl-CoA → 2 acetyl-CoA | peroxisome | 2.3.1.16 | POT1 [W0T6J0_KLUMD] | -
r_2284: acetyl-CoA C-acyltransferase (butanoyl-CoA) | CoA + 3-oxohexanoyl-CoA → acetyl-CoA + butanoyl-CoA | peroxisome | 2.3.1.16 | POT1 [W0T6J0_KLUMD] | -
r_2236: acyl-CoA oxidase (butanoyl-CoA) | oxygen + butanoyl-CoA → hydrogen peroxide + but-2-enoyl-CoA | peroxisome | 1.3.3.6 | POX1 [W0T7C7_KLUMD] | -
r_2285: acetyl-CoA C-acyltransferase (hexanoyl-CoA) | CoA + 3-oxooctanoyl-CoA → acetyl-CoA + hexanoyl-CoA | peroxisome | 2.3.1.16 | POT1 [W0T6J0_KLUMD] | -
r_2237: acyl-CoA oxidase (hexanoyl-CoA) | oxygen + hexanoyl-CoA → hydrogen peroxide + trans-hex-2-enoyl-CoA | peroxisome | 1.3.3.6 | POX1 [W0T7C7_KLUMD] | -
r_2286: acetyl-CoA C-acyltransferase (stearoyl-CoA) | CoA + 3-oxoicosanoyl-CoA → acetyl-CoA + stearoyl-CoA | peroxisome | 2.3.1.16 | POT1 [W0T6J0_KLUMD] | -
r_2287: acetyl-CoA C-acyltransferase (icosanoyl-CoA) | CoA + 3-oxodocosanoyl-CoA → acetyl-CoA + icosanoyl-CoA | peroxisome | 2.3.1.16 | POT1 [W0T6J0_KLUMD] | -
r_2239: acyl-CoA oxidase (icosanoyl-CoA) | oxygen + icosanoyl-CoA → hydrogen peroxide + trans-icos-2-enoyl-CoA | peroxisome | 1.3.3.6 | POX1 [W0T7C7_KLUMD] | -
r_2288: acetyl-CoA C-acyltransferase (docosanoyl-CoA) | CoA + 3-oxotetracosanoyl-CoA → acetyl-CoA + docosanoyl-CoA | peroxisome | 2.3.1.16 | POT1 [W0T6J0_KLUMD] | -
r_2240: acyl-CoA oxidase (docosanoyl-CoA) | oxygen + docosanoyl-CoA → hydrogen peroxide + trans-docos-2-enoyl-CoA | peroxisome | 1.3.3.6 | POX1 [W0T7C7_KLUMD] | -
r_2289: acetyl-CoA C-acyltransferase (cis-tetradec-7-enoyl-CoA) | CoA + 3-oxo-cis-hexadec-9-enoyl-CoA → acetyl-CoA + cis-tetradec-7-enoyl-CoA | peroxisome | 2.3.1.16 | POT1 [W0T6J0_KLUMD] | -
r_2243: acyl-CoA oxidase (cis-tetradec-7-enoyl-CoA) | oxygen + cis-tetradec-7-enoyl-CoA → hydrogen peroxide + trans-2,cis-7-tetradecadienoyl-CoA | peroxisome | 1.3.3.6 | POX1 [W0T7C7_KLUMD] | -
r_2290: acetyl-CoA C-acyltransferase (cis-dodec-5-enoyl-CoA) | CoA + 3-oxo-cis-tetradec-7-enoyl-CoA → acetyl-CoA + cis-dodec-5-enoyl-CoA | peroxisome | 2.3.1.16 | POT1 [W0T6J0_KLUMD] | -
r_2244: acyl-CoA oxidase (cis-dodec-5-enoyl-CoA) | oxygen + cis-dodec-5-enoyl-CoA → hydrogen peroxide + trans-2,cis-5-dodecadienoyl-CoA | peroxisome | 1.3.3.6 | POX1 [W0T7C7_KLUMD] | -
r_2296: delta3,delta2-enoyl-CoA isomerase (trans-2,cis-5-dodecadienoyl-CoA) | trans-2,cis-5-dodecadienoyl-CoA → trans-3,cis-5-dodecadienoyl-CoA | peroxisome | 5.3.3.8 | ECI1 [W0T4X0_KLUMD] | -
r_2291: acetyl-CoA C-acyltransferase (cis-dec-3-enoyl-CoA) | CoA + 3-oxo-cis-dodec-5-enoyl-CoA → acetyl-CoA + cis-dec-3-enoyl-CoA | peroxisome | 2.3.1.16 | POT1 [W0T6J0_KLUMD] | -
r_2295: delta3,delta2-enoyl-CoA isomerase (cis-dec-3-enoyl-CoA) | cis-dec-3-enoyl-CoA → trans-dec-2-enoyl-CoA | peroxisome | 5.3.3.8 | ECI1 [W0T4X0_KLUMD] | -
r_2292: acetyl-CoA C-acyltransferase (cis-hexadec-7-enoyl-CoA) | CoA + 3-oxo-cis-octadec-9-enoyl-CoA → acetyl-CoA + cis-hexadec-7-enoyl-CoA | peroxisome | 2.3.1.16 | POT1 [W0T6J0_KLUMD] | -
r_2246: acyl-CoA oxidase (cis-hexadec-7-enoyl-CoA) | oxygen + cis-hexadec-7-enoyl-CoA → hydrogen peroxide + trans-2,cis-7-hexadecadienoyl-CoA | peroxisome | 1.3.3.6 | POX1 [W0T7C7_KLUMD] | -
r_2293: acetyl-CoA C-acyltransferase (cis-tetradec-5-enoyl-CoA) | CoA + 3-oxo-cis-hexadec-7-enoyl-CoA → acetyl-CoA + cis-tetradec-5-enoyl-CoA | peroxisome | 2.3.1.16 | POT1 [W0T6J0_KLUMD] | -
r_2247: acyl-CoA oxidase (cis-tetradec-5-enoyl-CoA) | oxygen + cis-tetradec-5-enoyl-CoA → hydrogen peroxide + trans-2,cis-5-tetradecadienoyl-CoA | peroxisome | 1.3.3.6 | POX1 [W0T7C7_KLUMD] | -
r_2299: delta3,delta2-enoyl-CoA isomerase (trans-2,cis-5-tetradecadienoyl-CoA) | trans-2,cis-5-tetradecadienoyl-CoA → trans-3,cis-5-tetradecadienoyl-CoA | peroxisome | 5.3.3.8 | ECI1 [W0T4X0_KLUMD] | -
r_2294: acetyl-CoA C-acyltransferase (cis-dodec-3-enoyl-CoA) | CoA + 3-oxo-cis-tetradec-5-enoyl-CoA → acetyl-CoA + cis-dodec-3-enoyl-CoA | peroxisome | 2.3.1.16 | POT1 [W0T6J0_KLUMD] | -
r_2298: delta3,delta2-enoyl-CoA isomerase (cis-dodec-3-enoyl-CoA) | cis-dodec-3-enoyl-CoA → trans-dodec-2-enoyl-CoA | peroxisome | 5.3.3.8 | ECI1 [W0T4X0_KLUMD] | -
r_2303: 2,4-dienoyl-CoA reductase (trans-2,trans-4-dodecadienoyl-CoA) | H+ + NADPH + trans-2,trans-4-dodecadienoyl-CoA → NADP(+) + trans-dodec-3-enoyl-CoA | peroxisome | 1.3.1.34 | SPS19 [W0TEK4_KLUMD] | -
r_0661: isocitrate dehydrogenase (NADP+), peroxisomal | isocitrate + NADP(+) → 2-oxoglutarate + CO2 + NADPH | peroxisome | 1.1.1.42 | IDP3 [YNL009W] | -
r_2297: delta3,delta2-enoyl-CoA isomerase (trans-dodec-3-enoyl-CoA) | trans-dodec-3-enoyl-CoA → trans-dodec-2-enoyl-CoA | peroxisome | 5.3.3.8 | ECI1 [W0T4X0_KLUMD] | -
r_2304: 2,4-dienoyl-CoA reductase (trans-2,trans-4-tetradecadienoyl-CoA) | H+ + NADPH + trans-2,trans-4-tetradecadienoyl-CoA → NADP(+) + trans-tetradec-3-enoyl-CoA | peroxisome | 1.3.1.34 | SPS19 [W0TEK4_KLUMD] | -
r_2300: delta3,delta2-enoyl-CoA isomerase (trans-tetradec-3-enoyl-CoA) | trans-tetradec-3-enoyl-CoA → trans-tetradec-2-enoyl-CoA | peroxisome | 5.3.3.8 | ECI1 [W0T4X0_KLUMD] | -
r_2219: fatty acyl-CoA transport via ABC system (C12:0) | ATP [cytoplasm] + H2O [cytoplasm] + lauroyl-CoA [cytoplasm] → ADP [cytoplasm] + H+ [cytoplasm] + lauroyl-CoA [peroxisome] + phosphate [cytoplasm] | several | - | PXA2 [W0TA93_KLUMD] and PXA1 [W0T760_KLUMD] | -
r_2220: fatty acyl-CoA transport via ABC system (C14:0) | ATP [cytoplasm] + H2O [cytoplasm] + myristoyl-CoA [cytoplasm] → ADP [cytoplasm] + H+ [cytoplasm] + myristoyl-CoA [peroxisome] + phosphate [cytoplasm] | several | - | PXA2 [W0TA93_KLUMD] and PXA1 [W0T760_KLUMD] | -
r_2221: fatty acyl-CoA transport via ABC system (C16:0) | ATP [cytoplasm] + H2O [cytoplasm] + palmitoyl-CoA [cytoplasm] → ADP [cytoplasm] + H+ [cytoplasm] + palmitoyl-CoA [peroxisome] + phosphate [cytoplasm] | several | - | PXA2 [W0TA93_KLUMD] and PXA1 [W0T760_KLUMD] | -
r_2222: fatty acyl-CoA transport via ABC system (C16:1) | ATP [cytoplasm] + H2O [cytoplasm] + palmitoleoyl-CoA(4-) [cytoplasm] → ADP [cytoplasm] + H+ [cytoplasm] + phosphate [cytoplasm] + palmitoleoyl-CoA(4-) [peroxisome] | several | - | PXA2 [W0TA93_KLUMD] and PXA1 [W0T760_KLUMD] | -
r_2223: fatty acyl-CoA transport via ABC system (C18:0) | ATP [cytoplasm] + H2O [cytoplasm] + stearoyl-CoA [cytoplasm] → ADP [cytoplasm] + H+ [cytoplasm] + phosphate [cytoplasm] + stearoyl-CoA [peroxisome] | several | - | PXA2 [W0TA93_KLUMD] and PXA1 [W0T760_KLUMD] | -
r_2224: fatty acyl-CoA transport via ABC system (C18:1) | ATP [cytoplasm] + H2O [cytoplasm] + oleoyl-CoA [cytoplasm] → ADP [cytoplasm] + H+ [cytoplasm] + oleoyl-CoA [peroxisome] + phosphate [cytoplasm] | several | - | PXA2 [W0TA93_KLUMD] and PXA1 [W0T760_KLUMD] | -
r_2225: fatty acyl-CoA transport via ABC system (C20:0) | ATP [cytoplasm] + H2O [cytoplasm] + icosanoyl-CoA [cytoplasm] → ADP [cytoplasm] + H+ [cytoplasm] + phosphate [cytoplasm] + icosanoyl-CoA [peroxisome] | several | - | PXA2 [W0TA93_KLUMD] and PXA1 [W0T760_KLUMD] | -
r_2226: fatty acyl-CoA transport via ABC system (C22:0) | ATP [cytoplasm] + H2O [cytoplasm] + docosanoyl-CoA [cytoplasm] → ADP [cytoplasm] + H+ [cytoplasm] + phosphate [cytoplasm] + docosanoyl-CoA [peroxisome] | several | - | PXA2 [W0TA93_KLUMD] and PXA1 [W0T760_KLUMD] | -
r_2227: fatty acyl-CoA transport via ABC system (C24:0) | ATP [cytoplasm] + H2O [cytoplasm] + tetracosanoyl-CoA [cytoplasm] → ADP [cytoplasm] + H+ [cytoplasm] + phosphate [cytoplasm] + tetracosanoyl-CoA [peroxisome] | several | - | PXA2 [W0TA93_KLUMD] and PXA1 [W0T760_KLUMD] | -
r_2228: fatty acyl-CoA transport via ABC system (C26:0) | ATP [cytoplasm] + H2O [cytoplasm] + hexacosanoyl-CoA [cytoplasm] → ADP [cytoplasm] + H+ [cytoplasm] + hexacosanoyl-CoA [peroxisome] + phosphate [cytoplasm] | several | - | PXA2 [W0TA93_KLUMD] and PXA1 [W0T760_KLUMD] | -
r_0122: acyl-CoA oxidase (hexacosanoyl-CoA) | hexacosanoyl-CoA + oxygen → hydrogen peroxide + trans-hexacos-2-enoyl-CoA | peroxisome | 1.3.3.6 | POX1 [W0T7C7_KLUMD] | -

Genes: POT1, POX1, AGX1, YAT1, YAT2, CAT2, CTT1, CTA1, FAA2, IDP2, IDP3, ERG12, NPY1, IDP1, FAA1, FAA4, FAA3, ECI1, SPS19, PXA2, PXA1